Phytohormone action > signalling peptides > NCRP (non-cysteine-rich-peptide) category > IMA/FEP-peptide activity
Trochodendron aralioides, MapMan bin assignment (PLAZA 5.0)

Identifier: 11.10.1.11
Parent bin: Phytohormone action > signalling peptides > NCRP (non-cysteine-rich-peptide) category
Child terms with annotated genes: Phytohormone action > signalling peptides > NCRP (non-cysteine-rich-peptide) category > IMA/FEP-peptide activity > IMA/FEP precursor polypeptide (2)

Phytohormone action > signalling peptides > NCRP (non-cysteine-rich-peptide) category > IMA/FEP-peptide activity > IMA/FEP precursor polypeptide (2):
- TAR383G0530
- TAR636G1011
